Transport reactions in Bos taurus (part 6 of 20)
Subsystem of 9913 (GEMsforTrophicLevels), a genome-scale metabolic model of Bos taurus. It holds 4164 reactions and 645 genes.

reaction | equation | compartment | EC | gene rule | PMID
HMR_5492 | cysteine [cytosol] + glutamine [extracellular] ⇌ cysteine [extracellular] + glutamine [cytosol] | several | - | (SLC3A2 and SLC7A10) or (ENSBTAG00000006731 and SLC3A2) | 14770309, 14770310
HMR_5084 | cysteine [extracellular] → cysteine [cytosol] | several | - | (SLC7A8 and SLC3A2) or ENSBTAG00000006731 or SLC7A3 or SLC7A2 or SLC43A2 or SLC7A7 or SLC36A1 or SLC7A1 or SLC7A10 or SLC43A1 | 12930836, 16288981, 911815, 10049700, 10574970, 11389679, 11557028, 11564694, 12824232, 14574404
HMR_5465 | cysteine [cytosol] + glycine [extracellular] ⇌ cysteine [extracellular] + glycine [cytosol] | several | - | (SLC7A8 and SLC3A2) or ENSBTAG00000006731 | 14770309, 14770310
HMR_5504 | cysteine [cytosol] + serine [extracellular] ⇌ cysteine [extracellular] + serine [cytosol] | several | - | ENSBTAG00000006731 | 14770309, 14770310
HMR_5515 | cysteine [cytosol] + methionine [extracellular] ⇌ cysteine [extracellular] + methionine [cytosol] | several | - | ENSBTAG00000006731 | 14770309, 14770310
HMR_5525 | cysteine [cytosol] + tryptophan [extracellular] ⇌ cysteine [extracellular] + tryptophan [cytosol] | several | - | ENSBTAG00000006731 | 14770309, 14770310
HMR_5534 | cysteine [cytosol] + phenylalanine [extracellular] ⇌ cysteine [extracellular] + phenylalanine [cytosol] | several | - | ENSBTAG00000006731 or ABCA1 | 14770309, 14770310
HMR_5542 | cysteine [cytosol] + tyrosine [extracellular] ⇌ cysteine [extracellular] + tyrosine [cytosol] | several | - | ENSBTAG00000006731 | 14770309, 14770310
HMR_5550 | cysteine [extracellular] + leucine [cytosol] → cysteine [cytosol] + leucine [extracellular] | several | - | SLC7A9 and SLC3A1 | 14770309, 14770310
HMR_5551 | cysteine [cytosol] + proline [extracellular] ⇌ cysteine [extracellular] + proline [cytosol] | several | - | ENSBTAG00000006731 | 14770309, 14770310
HMR_5552 | asparagine [cytosol] + cysteine [extracellular] ⇌ asparagine [extracellular] + cysteine [cytosol] | several | - | ENSBTAG00000006731 | 14770309, 14770310
HMR_5088 | asparagine [extracellular] → asparagine [cytosol] | several | - | (SLC7A8 and SLC3A2) or ENSBTAG00000006731 or SLC7A3 or SLC7A2 or SLC43A2 or SLC7A7 or SLC36A1 or SLC7A1 or SLC43A1 | 12930836, 16288981, 911815, 10049700, 10574970, 11389679, 11557028, 11564694, 12824232, 14574404
HMR_5468 | asparagine [cytosol] + glycine [extracellular] ⇌ asparagine [extracellular] + glycine [cytosol] | several | - | ENSBTAG00000006731 | 14770309, 14770310
HMR_5311 | asparagine [extracellular] + Na+ [extracellular] → asparagine [cytosol] + Na+ [cytosol] | several | - | SLC38A1 or SLC38A2 or SLC38A4 or SLC6A15 | 12845534, 10823827, 11452978, 15632147
HMR_5495 | asparagine [cytosol] + glutamine [extracellular] ⇌ asparagine [extracellular] + glutamine [cytosol] | several | - | ENSBTAG00000006731 | 14770309, 14770310
HMR_5313 | asparagine [extracellular] + H+ [cytosol] + 2 Na+ [extracellular] → asparagine [cytosol] + H+ [extracellular] + 2 Na+ [cytosol] | several | - | SLC38A3 or SLC38A5 | -
HMR_5507 | asparagine [cytosol] + serine [extracellular] ⇌ asparagine [extracellular] + serine [cytosol] | several | - | ENSBTAG00000006731 | 14770309, 14770310
HMR_5518 | asparagine [cytosol] + methionine [extracellular] ⇌ asparagine [extracellular] + methionine [cytosol] | several | - | ENSBTAG00000006731 | 14770309, 14770310
HMR_5528 | asparagine [cytosol] + tryptophan [extracellular] ⇌ asparagine [extracellular] + tryptophan [cytosol] | several | - | ENSBTAG00000006731 or ABCA1 | 14770309, 14770310
HMR_5537 | asparagine [cytosol] + phenylalanine [extracellular] ⇌ asparagine [extracellular] + phenylalanine [cytosol] | several | - | ENSBTAG00000006731 or ABCA1 | 14770309, 14770310
HMR_5545 | asparagine [cytosol] + tyrosine [extracellular] ⇌ asparagine [extracellular] + tyrosine [cytosol] | several | - | ENSBTAG00000006731 | 14770309, 14770310
HMR_5558 | asparagine [cytosol] + leucine [extracellular] ⇌ asparagine [extracellular] + leucine [cytosol] | several | - | ENSBTAG00000006731 | 14770309, 14770310
HMR_5563 | asparagine [cytosol] + proline [extracellular] ⇌ asparagine [extracellular] + proline [cytosol] | several | - | ENSBTAG00000006731 | 14770309, 14770310
HMR_5568 | asparagine [cytosol] + valine [extracellular] ⇌ asparagine [extracellular] + valine [cytosol] | several | - | ENSBTAG00000006731 | 14770309, 14770310
HMR_5569 | asparagine [cytosol] + threonine [extracellular] ⇌ asparagine [extracellular] + threonine [cytosol] | several | - | ENSBTAG00000006731 | 14770309, 14770310
HMR_5570 | asparagine [cytosol] + homoserine [extracellular] ⇌ asparagine [extracellular] + homoserine [cytosol] | several | - | ENSBTAG00000006731 | 14770309, 14770310
HMR_5571 | asparagine [cytosol] + isoleucine [extracellular] ⇌ asparagine [extracellular] + isoleucine [cytosol] | several | - | ENSBTAG00000006731 | 14770309, 14770310
HMR_5752 | asparagine [extracellular] + glycine [cytosol] + Na+ [extracellular] → asparagine [cytosol] + glycine [extracellular] + Na+ [cytosol] | several | - | SLC7A6 | 14770309, 14770310
HMR_5597 | asparagine [cytosol] + glycine [extracellular] + Na+ [extracellular] → asparagine [extracellular] + glycine [cytosol] + Na+ [cytosol] | several | - | ENSBTAG00000006731 or SLC7A6 | 14770309, 14770310
HMR_5754 | asparagine [extracellular] + glutamine [cytosol] + Na+ [extracellular] → asparagine [cytosol] + glutamine [extracellular] + Na+ [cytosol] | several | - | SLC7A6 or SLC1A5 | 14770309, 14770310
HMR_5627 | asparagine [cytosol] + glutamine [extracellular] + Na+ [extracellular] → asparagine [extracellular] + glutamine [cytosol] + Na+ [cytosol] | several | - | SLC7A6 or SLC1A5 | 14770309, 14770310
HMR_5755 | asparagine [extracellular] + Na+ [extracellular] + serine [cytosol] → asparagine [cytosol] + Na+ [cytosol] + serine [extracellular] | several | - | SLC7A6 or SLC1A5 | 14770309, 14770310
HMR_5642 | asparagine [cytosol] + Na+ [extracellular] + serine [extracellular] → asparagine [extracellular] + Na+ [cytosol] + serine [cytosol] | several | - | SLC7A6 or SLC1A5 | 14770309, 14770310
HMR_5756 | asparagine [extracellular] + methionine [cytosol] + Na+ [extracellular] → asparagine [cytosol] + methionine [extracellular] + Na+ [cytosol] | several | - | SLC7A6 | 14770309, 14770310
HMR_5657 | asparagine [cytosol] + methionine [extracellular] + Na+ [extracellular] → asparagine [extracellular] + methionine [cytosol] + Na+ [cytosol] | several | - | ENSBTAG00000006731 or SLC7A6 | 14770309, 14770310
HMR_5757 | asparagine [extracellular] + Na+ [extracellular] + tryptophan [cytosol] → asparagine [cytosol] + Na+ [cytosol] + tryptophan [extracellular] | several | - | SLC7A6 | 14770309, 14770310
HMR_5672 | asparagine [cytosol] + Na+ [extracellular] + tryptophan [extracellular] → asparagine [extracellular] + Na+ [cytosol] + tryptophan [cytosol] | several | - | ENSBTAG00000006731 or SLC7A6 | 14770309, 14770310
HMR_5758 | asparagine [extracellular] + Na+ [extracellular] + phenylalanine [cytosol] → asparagine [cytosol] + Na+ [cytosol] + phenylalanine [extracellular] | several | - | SLC7A6 | 14770309, 14770310
HMR_5687 | asparagine [cytosol] + Na+ [extracellular] + phenylalanine [extracellular] → asparagine [extracellular] + Na+ [cytosol] + phenylalanine [cytosol] | several | - | SLC7A6 | 14770309, 14770310
HMR_5759 | asparagine [extracellular] + Na+ [extracellular] + tyrosine [cytosol] → asparagine [cytosol] + Na+ [cytosol] + tyrosine [extracellular] | several | - | SLC7A6 | 14770309, 14770310
HMR_5702 | asparagine [cytosol] + Na+ [extracellular] + tyrosine [extracellular] → asparagine [extracellular] + Na+ [cytosol] + tyrosine [cytosol] | several | - | SLC7A6 | 14770309, 14770310
HMR_5760 | asparagine [extracellular] + cysteine [cytosol] + Na+ [extracellular] → asparagine [cytosol] + cysteine [extracellular] + Na+ [cytosol] | several | - | SLC7A6 or SLC1A5 | 14770309, 14770310
HMR_5717 | asparagine [cytosol] + cysteine [extracellular] + Na+ [extracellular] → asparagine [extracellular] + cysteine [cytosol] + Na+ [cytosol] | several | - | SLC1A4 or SLC7A6 or SLC1A5 | 14770309, 14770310
HMR_5761 | asparagine [extracellular] + leucine [cytosol] + Na+ [extracellular] → asparagine [cytosol] + leucine [extracellular] + Na+ [cytosol] | several | - | SLC7A6 | 14770309, 14770310
HMR_5732 | asparagine [cytosol] + leucine [extracellular] + Na+ [extracellular] → asparagine [extracellular] + leucine [cytosol] + Na+ [cytosol] | several | - | SLC7A6 | 14770309, 14770310
HMR_5762 | asparagine [extracellular] + Na+ [extracellular] + proline [cytosol] → asparagine [cytosol] + Na+ [cytosol] + proline [extracellular] | several | - | SLC7A6 | 14770309, 14770310
HMR_5747 | asparagine [cytosol] + Na+ [extracellular] + proline [extracellular] → asparagine [extracellular] + Na+ [cytosol] + proline [cytosol] | several | - | SLC7A6 | 14770309, 14770310
HMR_5763 | asparagine [extracellular] + Na+ [extracellular] + valine [cytosol] → asparagine [cytosol] + Na+ [cytosol] + valine [extracellular] | several | - | SLC7A6 | 14770309, 14770310
HMR_5778 | asparagine [cytosol] + Na+ [extracellular] + valine [extracellular] → asparagine [extracellular] + Na+ [cytosol] + valine [cytosol] | several | - | SLC7A6 | 14770309, 14770310
HMR_5764 | asparagine [extracellular] + Na+ [extracellular] + threonine [cytosol] → asparagine [cytosol] + Na+ [cytosol] + threonine [extracellular] | several | - | SLC7A6 or SLC1A5 | 14770309, 14770310
HMR_5793 | asparagine [cytosol] + Na+ [extracellular] + threonine [extracellular] → asparagine [extracellular] + Na+ [cytosol] + threonine [cytosol] | several | - | SLC7A6 or SLC1A5 | 14770309, 14770310
HMR_5765 | asparagine [extracellular] + homoserine [cytosol] + Na+ [extracellular] → asparagine [cytosol] + homoserine [extracellular] + Na+ [cytosol] | several | - | SLC7A6 | 14770309, 14770310
HMR_5808 | asparagine [cytosol] + homoserine [extracellular] + Na+ [extracellular] → asparagine [extracellular] + homoserine [cytosol] + Na+ [cytosol] | several | - | SLC7A6 | 14770309, 14770310
HMR_5766 | asparagine [extracellular] + isoleucine [cytosol] + Na+ [extracellular] → asparagine [cytosol] + isoleucine [extracellular] + Na+ [cytosol] | several | - | SLC7A6 | 14770309, 14770310
HMR_5823 | asparagine [cytosol] + isoleucine [extracellular] + Na+ [extracellular] → asparagine [extracellular] + isoleucine [cytosol] + Na+ [cytosol] | several | - | SLC7A6 | 14770309, 14770310
HMR_5882 | asparagine [extracellular] + lysine [cytosol] + Na+ [extracellular] → asparagine [cytosol] + lysine [extracellular] + Na+ [cytosol] | several | - | SLC7A6 | 14770309, 14770310
HMR_5918 | asparagine [cytosol] + lysine [extracellular] → asparagine [extracellular] + lysine [cytosol] | several | - | SLC7A6 and SLC7A9 and SLC3A1 | 14770309, 14770310
HMR_5884 | asparagine [extracellular] + Na+ [extracellular] + ornithine [cytosol] → asparagine [cytosol] + Na+ [cytosol] + ornithine [extracellular] | several | - | SLC7A6 | 14770309, 14770310
HMR_5950 | asparagine [cytosol] + ornithine [extracellular] → asparagine [extracellular] + ornithine [cytosol] | several | - | SLC7A6 and SLC7A9 and SLC3A1 | 14770309, 14770310
HMR_5885 | asparagine [extracellular] + histidine [cytosol] + Na+ [extracellular] → asparagine [cytosol] + histidine [extracellular] + Na+ [cytosol] | several | - | SLC7A6 | 14770309, 14770310
HMR_5966 | asparagine [cytosol] + histidine [extracellular] → asparagine [extracellular] + histidine [cytosol] | several | - | SLC7A6 and SLC7A9 and SLC3A1 | 14770309, 14770310
HMR_5886 | asparagine [extracellular] + citrulline [cytosol] + Na+ [extracellular] → asparagine [cytosol] + citrulline [extracellular] + Na+ [cytosol] | several | - | SLC7A6 | 14770309, 14770310
HMR_5982 | asparagine [cytosol] + citrulline [extracellular] → asparagine [extracellular] + citrulline [cytosol] | several | - | SLC7A6 and SLC7A9 and SLC3A1 | 14770309, 14770310
HMR_6382 | asparagine [extracellular] + H+ [cytosol] + Na+ [extracellular] → asparagine [cytosol] + H+ [extracellular] + Na+ [cytosol] | several | - | SLC38A1 or SLC38A2 or SLC38A5 or SLC38A4 | 12845534
HMR_5096 | asparagine [cytosol] → asparagine [mitochondria] | several | - | - | 11452978
ASNB0AT3tc: Asparagine Transport by B0At3 | asparagine [extracellular] + chloride [extracellular] + Na+ [extracellular] → asparagine [cytosol] + chloride [cytosol] + Na+ [cytosol] | several | - | SLC6A18 and CLTRN | -
HMR_4849 | citrulline [cytosol] ⇌ citrulline [extracellular] | several | - | SLC7A2 | 14770310, 11004451, 15465786, 16082501, 17466261, 7718542, 10049700, 10072483, 10391915, 10574970, 11311135, 11389679, 11557028, 11564694, 11742812, 11827462, 12117417, 12824232, 14574404, 7690540, 9751058, 9759917, 12883891, 16288981, 1904693, 4424190, 6432599, 9868191
HMR_4995 | citrulline [extracellular] + H+ [extracellular] + ornithine [cytosol] → citrulline [cytosol] + H+ [cytosol] + ornithine [extracellular] | several | - | - | 14770309, 14770310
HMR_5581 | citrulline [cytosol] + lysine [extracellular] ⇌ citrulline [extracellular] + lysine [cytosol] | several | - | ENSBTAG00000006731 or SLC7A6 | 14770309, 14770310
HMR_5586 | citrulline [cytosol] + histidine [extracellular] ⇌ citrulline [extracellular] + histidine [cytosol] | several | - | ENSBTAG00000006731 or SLC7A6 | 14770309, 14770310
HMR_5971 | citrulline [extracellular] + glycine [cytosol] → citrulline [cytosol] + glycine [extracellular] | several | - | SLC7A6 and SLC7A9 and SLC3A1 | 14770309, 14770310
HMR_5831 | citrulline [cytosol] + glycine [extracellular] + Na+ [extracellular] → citrulline [extracellular] + glycine [cytosol] + Na+ [cytosol] | several | - | SLC7A6 | 14770309, 14770310
HMR_5973 | citrulline [extracellular] + glutamine [cytosol] → citrulline [cytosol] + glutamine [extracellular] | several | - | SLC7A6 and SLC7A9 and SLC3A1 | 14770309, 14770310
HMR_5841 | citrulline [cytosol] + glutamine [extracellular] + Na+ [extracellular] → citrulline [extracellular] + glutamine [cytosol] + Na+ [cytosol] | several | - | SLC7A6 | 14770309, 14770310
HMR_5974 | citrulline [extracellular] + serine [cytosol] → citrulline [cytosol] + serine [extracellular] | several | - | SLC7A6 and SLC7A9 and SLC3A1 | 14770309, 14770310
HMR_5846 | citrulline [cytosol] + Na+ [extracellular] + serine [extracellular] → citrulline [extracellular] + Na+ [cytosol] + serine [cytosol] | several | - | SLC7A6 | 14770309, 14770310
HMR_5975 | citrulline [extracellular] + methionine [cytosol] → citrulline [cytosol] + methionine [extracellular] | several | - | SLC7A6 and SLC7A9 and SLC3A1 | 14770309, 14770310
HMR_5851 | citrulline [cytosol] + methionine [extracellular] + Na+ [extracellular] → citrulline [extracellular] + methionine [cytosol] + Na+ [cytosol] | several | - | SLC7A6 | 14770309, 14770310
HMR_5976 | citrulline [extracellular] + tryptophan [cytosol] → citrulline [cytosol] + tryptophan [extracellular] | several | - | SLC7A6 and SLC7A9 and SLC3A1 | 14770309, 14770310
HMR_5856 | citrulline [cytosol] + Na+ [extracellular] + tryptophan [extracellular] → citrulline [extracellular] + Na+ [cytosol] + tryptophan [cytosol] | several | - | SLC7A6 | 14770309, 14770310
HMR_5977 | citrulline [extracellular] + phenylalanine [cytosol] → citrulline [cytosol] + phenylalanine [extracellular] | several | - | SLC7A6 and SLC7A9 and SLC3A1 | 14770309, 14770310
HMR_5861 | citrulline [cytosol] + Na+ [extracellular] + phenylalanine [extracellular] → citrulline [extracellular] + Na+ [cytosol] + phenylalanine [cytosol] | several | - | SLC7A6 | 14770309, 14770310
HMR_5978 | citrulline [extracellular] + tyrosine [cytosol] → citrulline [cytosol] + tyrosine [extracellular] | several | - | SLC7A6 and SLC7A9 and SLC3A1 | 14770309, 14770310
HMR_5866 | citrulline [cytosol] + Na+ [extracellular] + tyrosine [extracellular] → citrulline [extracellular] + Na+ [cytosol] + tyrosine [cytosol] | several | - | SLC7A6 | 14770309, 14770310
HMR_5979 | citrulline [extracellular] + cysteine [cytosol] → citrulline [cytosol] + cysteine [extracellular] | several | - | SLC7A6 and SLC7A9 and SLC3A1 | 14770309, 14770310
HMR_5871 | citrulline [cytosol] + cysteine [extracellular] + Na+ [extracellular] → citrulline [extracellular] + cysteine [cytosol] + Na+ [cytosol] | several | - | SLC7A6 | 14770309, 14770310
HMR_5980 | citrulline [extracellular] + leucine [cytosol] → citrulline [cytosol] + leucine [extracellular] | several | - | SLC7A6 and SLC7A9 and SLC3A1 | 14770309, 14770310
HMR_5876 | citrulline [cytosol] + leucine [extracellular] + Na+ [extracellular] → citrulline [extracellular] + leucine [cytosol] + Na+ [cytosol] | several | - | SLC7A6 | 14770309, 14770310
HMR_5981 | citrulline [extracellular] + proline [cytosol] → citrulline [cytosol] + proline [extracellular] | several | - | SLC7A6 and SLC7A9 and SLC3A1 | 14770309, 14770310
HMR_5881 | citrulline [cytosol] + Na+ [extracellular] + proline [extracellular] → citrulline [extracellular] + Na+ [cytosol] + proline [cytosol] | several | - | SLC7A6 | 14770309, 14770310
HMR_5983 | citrulline [extracellular] + valine [cytosol] → citrulline [cytosol] + valine [extracellular] | several | - | SLC7A6 and SLC7A9 and SLC3A1 | 14770309, 14770310
HMR_5891 | citrulline [cytosol] + Na+ [extracellular] + valine [extracellular] → citrulline [extracellular] + Na+ [cytosol] + valine [cytosol] | several | - | SLC7A6 | 14770309, 14770310
HMR_5984 | citrulline [extracellular] + threonine [cytosol] → citrulline [cytosol] + threonine [extracellular] | several | - | SLC7A6 and SLC7A9 and SLC3A1 | 14770309, 14770310
HMR_5896 | citrulline [cytosol] + Na+ [extracellular] + threonine [extracellular] → citrulline [extracellular] + Na+ [cytosol] + threonine [cytosol] | several | - | SLC7A6 | 14770309, 14770310
HMR_5985 | citrulline [extracellular] + homoserine [cytosol] → citrulline [cytosol] + homoserine [extracellular] | several | - | SLC7A6 and SLC7A9 and SLC3A1 | 14770309, 14770310
HMR_5901 | citrulline [cytosol] + homoserine [extracellular] + Na+ [extracellular] → citrulline [extracellular] + homoserine [cytosol] + Na+ [cytosol] | several | - | SLC7A6 | 14770309, 14770310
HMR_5986 | citrulline [extracellular] + isoleucine [cytosol] → citrulline [cytosol] + isoleucine [extracellular] | several | - | SLC7A6 and SLC7A9 and SLC3A1 | 14770309, 14770310
HMR_5906 | citrulline [cytosol] + isoleucine [extracellular] + Na+ [extracellular] → citrulline [extracellular] + isoleucine [cytosol] + Na+ [cytosol] | several | - | SLC7A6 | 14770309, 14770310
r0946: Amino Acid-Polyamine-Organocation (Apc) Tcdb:2.A.3.8.15 | citrulline [cytosol] + ornithine [extracellular] ⇌ citrulline [extracellular] + ornithine [cytosol] | several | - | SLC7A9 | 14770309, 14770310
HMR_5579 | lysine [cytosol] + ornithine [extracellular] ⇌ lysine [extracellular] + ornithine [cytosol] | several | - | ENSBTAG00000006731 or SLC7A6 | 14770309, 14770310
HMR_5071 | lysine [extracellular] → lysine [cytosol] | several | - | SLC7A3 or SLC7A2 or SLC38A4 or SLC7A1 | 17466261, 7718542, 10049700, 10072483, 10391915, 10574970, 11004451, 11311135, 11389679, 11557028, 11564694, 11742812, 11827462, 12117417, 12824232, 14574404, 14770310, 7690540, 9751058, 9759917, 12883891, 16288981, 1904693, 4424190, 6432599, 9868191, 15465786, 16082501
HMR_5580 | histidine [cytosol] + lysine [extracellular] ⇌ histidine [extracellular] + lysine [cytosol] | several | - | ENSBTAG00000006731 or SLC7A6 | 14770309, 14770310
HMR_5070 | histidine [cytosol] ⇌ histidine [extracellular] | several | - | (SLC7A8 and SLC3A2) or ENSBTAG00000006731 or SLC7A3 or SLC7A2 or SLC43A2 or SLC7A7 or SLC36A1 or SLC7A1 or SLC43A1 | 14770310, 11004451, 15465786, 16082501, 17466261, 7718542, 10049700, 10072483, 10391915, 10574970, 11311135, 11389679, 11557028, 11564694, 11742812, 11827462, 12117417, 12824232, 14574404, 7690540, 9751058, 9759917, 12883891, 16288981, 1904693, 4424190, 6432599, 9868191
HMR_5333 | histidine [extracellular] + Na+ [extracellular] → histidine [cytosol] + Na+ [cytosol] | several | - | SLC38A2 or SLC38A4 | 10823827, 12845534
HMR_5585 | histidine [cytosol] + ornithine [extracellular] ⇌ histidine [extracellular] + ornithine [cytosol] | several | - | ENSBTAG00000006731 or SLC7A6 | 14770309, 14770310
HMR_5335 | H+ [cytosol] + histidine [extracellular] + 2 Na+ [extracellular] → H+ [extracellular] + histidine [cytosol] + 2 Na+ [cytosol] | several | - | SLC38A3 | -
HMR_5830 | glycine [extracellular] + histidine [cytosol] + Na+ [extracellular] → glycine [cytosol] + histidine [extracellular] + Na+ [cytosol] | several | - | SLC7A6 | 14770309, 14770310
HMR_5460 | glycine [cytosol] + serine [extracellular] ⇌ glycine [extracellular] + serine [cytosol] | several | - | ENSBTAG00000006731 or SLC3A2 or SLC7A10 | 14770309, 14770310
HMR_5320 | glycine [extracellular] + Na+ [extracellular] → glycine [cytosol] + Na+ [cytosol] | several | - | SLC38A1 or SLC38A2 or SLC38A4 or SLC6A19 | 12845534, 10823827, 11452978, 15632147
HMR_5461 | glycine [cytosol] + methionine [extracellular] ⇌ glycine [extracellular] + methionine [cytosol] | several | - | ENSBTAG00000006731 | 14770309, 14770310
HMR_5462 | glycine [cytosol] + tryptophan [extracellular] ⇌ glycine [extracellular] + tryptophan [cytosol] | several | - | ENSBTAG00000006731 | 14770309, 14770310
HMR_5463 | glycine [cytosol] + phenylalanine [extracellular] ⇌ glycine [extracellular] + phenylalanine [cytosol] | several | - | ENSBTAG00000006731 | 14770309, 14770310
HMR_5464 | glycine [cytosol] + tyrosine [extracellular] ⇌ glycine [extracellular] + tyrosine [cytosol] | several | - | ENSBTAG00000006731 | 14770309, 14770310
HMR_5467 | glycine [cytosol] + proline [extracellular] ⇌ glycine [extracellular] + proline [cytosol] | several | - | ENSBTAG00000006731 | 14770309, 14770310
HMR_5469 | glycine [cytosol] + valine [extracellular] ⇌ glycine [extracellular] + valine [cytosol] | several | - | ENSBTAG00000006731 | 14770309, 14770310
HMR_5470 | glycine [cytosol] + threonine [extracellular] ⇌ glycine [extracellular] + threonine [cytosol] | several | - | ENSBTAG00000006731 or SLC3A2 or SLC7A10 | 14770309, 14770310
HMR_5471 | glycine [cytosol] + homoserine [extracellular] ⇌ glycine [extracellular] + homoserine [cytosol] | several | - | ENSBTAG00000006731 | 14770309, 14770310
HMR_5472 | glycine [cytosol] + isoleucine [extracellular] ⇌ glycine [extracellular] + isoleucine [cytosol] | several | - | ENSBTAG00000006731 | 14770309, 14770310
HMR_5588 | glutamine [cytosol] + glycine [extracellular] + Na+ [extracellular] → glutamine [extracellular] + glycine [cytosol] + Na+ [cytosol] | several | - | ENSBTAG00000006731 or SLC7A6 | 14770309, 14770310
HMR_5493 | glutamine [cytosol] + leucine [extracellular] ⇌ glutamine [extracellular] + leucine [cytosol] | several | - | ENSBTAG00000006731 | 14770309, 14770310
HMR_5494 | glutamine [cytosol] + proline [extracellular] ⇌ glutamine [extracellular] + proline [cytosol] | several | - | ENSBTAG00000006731 | 14770309, 14770310
HMR_5496 | glutamine [cytosol] + valine [extracellular] ⇌ glutamine [extracellular] + valine [cytosol] | several | - | ENSBTAG00000006731 | 14770309, 14770310
HMR_5497 | glutamine [cytosol] + threonine [extracellular] ⇌ glutamine [extracellular] + threonine [cytosol] | several | - | ENSBTAG00000006731 or SLC3A2 or SLC7A10 | 14770309, 14770310
HMR_5498 | glutamine [cytosol] + homoserine [extracellular] ⇌ glutamine [extracellular] + homoserine [cytosol] | several | - | ENSBTAG00000006731 | 14770309, 14770310
HMR_5499 | glutamine [cytosol] + isoleucine [extracellular] ⇌ glutamine [extracellular] + isoleucine [cytosol] | several | - | ENSBTAG00000006731 | 14770309, 14770310
HMR_5617 | glutamine [extracellular] + glycine [cytosol] + Na+ [extracellular] → glutamine [cytosol] + glycine [extracellular] + Na+ [cytosol] | several | - | ENSBTAG00000006731 or SLC7A6 | 14770309, 14770310
HMR_5634 | glutamine [cytosol] + Na+ [extracellular] + serine [extracellular] → glutamine [extracellular] + Na+ [cytosol] + serine [cytosol] | several | - | SLC7A6 or SLC1A5 | 14770309, 14770310
HMR_5619 | glutamine [extracellular] + Na+ [extracellular] + serine [cytosol] → glutamine [cytosol] + Na+ [cytosol] + serine [extracellular] | several | - | SLC7A6 or SLC1A5 | 14770309, 14770310
HMR_5649 | glutamine [cytosol] + methionine [extracellular] + Na+ [extracellular] → glutamine [extracellular] + methionine [cytosol] + Na+ [cytosol] | several | - | ENSBTAG00000006731 or SLC7A6 | 14770309, 14770310
HMR_5620 | glutamine [extracellular] + methionine [cytosol] + Na+ [extracellular] → glutamine [cytosol] + methionine [extracellular] + Na+ [cytosol] | several | - | ENSBTAG00000006731 or SLC7A6 | 14770309, 14770310
HMR_5664 | glutamine [cytosol] + Na+ [extracellular] + tryptophan [extracellular] → glutamine [extracellular] + Na+ [cytosol] + tryptophan [cytosol] | several | - | ENSBTAG00000006731 or SLC7A6 | 14770309, 14770310
HMR_5621 | glutamine [extracellular] + Na+ [extracellular] + tryptophan [cytosol] → glutamine [cytosol] + Na+ [cytosol] + tryptophan [extracellular] | several | - | ENSBTAG00000006731 or SLC7A6 | 14770309, 14770310
HMR_5679 | glutamine [cytosol] + Na+ [extracellular] + phenylalanine [extracellular] → glutamine [extracellular] + Na+ [cytosol] + phenylalanine [cytosol] | several | - | SLC7A6 | 14770309, 14770310
HMR_5622 | glutamine [extracellular] + Na+ [extracellular] + phenylalanine [cytosol] → glutamine [cytosol] + Na+ [cytosol] + phenylalanine [extracellular] | several | - | ENSBTAG00000006731 or SLC7A6 | 14770309, 14770310
HMR_5694 | glutamine [cytosol] + Na+ [extracellular] + tyrosine [extracellular] → glutamine [extracellular] + Na+ [cytosol] + tyrosine [cytosol] | several | - | SLC7A6 | 14770309, 14770310
HMR_5623 | glutamine [extracellular] + Na+ [extracellular] + tyrosine [cytosol] → glutamine [cytosol] + Na+ [cytosol] + tyrosine [extracellular] | several | - | ENSBTAG00000006731 or SLC7A6 | 14770309, 14770310
HMR_5709 | cysteine [extracellular] + glutamine [cytosol] + Na+ [extracellular] → cysteine [cytosol] + glutamine [extracellular] + Na+ [cytosol] | several | - | SLC1A4 or SLC7A6 or SLC1A5 | 14770309, 14770310
HMR_5553 | cysteine [cytosol] + valine [extracellular] ⇌ cysteine [extracellular] + valine [cytosol] | several | - | ENSBTAG00000006731 | 14770309, 14770310
HMR_5554 | cysteine [cytosol] + threonine [extracellular] ⇌ cysteine [extracellular] + threonine [cytosol] | several | - | ENSBTAG00000006731 | 14770309, 14770310
HMR_5555 | cysteine [cytosol] + homoserine [extracellular] ⇌ cysteine [extracellular] + homoserine [cytosol] | several | - | ENSBTAG00000006731 | 14770309, 14770310
HMR_5556 | cysteine [cytosol] + isoleucine [extracellular] ⇌ cysteine [extracellular] + isoleucine [cytosol] | several | - | ENSBTAG00000006731 | 14770309, 14770310
HMR_5707 | cysteine [extracellular] + glycine [cytosol] + Na+ [extracellular] → cysteine [cytosol] + glycine [extracellular] + Na+ [cytosol] | several | - | SLC7A6 | 14770309, 14770310
HMR_5594 | cysteine [cytosol] + glycine [extracellular] + Na+ [extracellular] → cysteine [extracellular] + glycine [cytosol] + Na+ [cytosol] | several | - | ENSBTAG00000006731 or SLC7A6 | 14770309, 14770310
HMR_5710 | cysteine [extracellular] + Na+ [extracellular] + serine [cytosol] → cysteine [cytosol] + Na+ [cytosol] + serine [extracellular] | several | - | SLC1A4 or SLC7A6 or SLC1A5 | 14770309, 14770310
HMR_5624 | cysteine [cytosol] + glutamine [extracellular] + Na+ [extracellular] → cysteine [extracellular] + glutamine [cytosol] + Na+ [cytosol] | several | - | SLC7A6 or SLC1A5 | 14770309, 14770310
HMR_5711 | cysteine [extracellular] + methionine [cytosol] + Na+ [extracellular] → cysteine [cytosol] + methionine [extracellular] + Na+ [cytosol] | several | - | SLC7A6 | 14770309, 14770310
HMR_5639 | cysteine [cytosol] + Na+ [extracellular] + serine [extracellular] → cysteine [extracellular] + Na+ [cytosol] + serine [cytosol] | several | - | SLC1A4 or SLC7A6 or SLC1A5 | 14770309, 14770310
HMR_5712 | cysteine [extracellular] + Na+ [extracellular] + tryptophan [cytosol] → cysteine [cytosol] + Na+ [cytosol] + tryptophan [extracellular] | several | - | SLC7A6 | 14770309, 14770310
HMR_5654 | cysteine [cytosol] + methionine [extracellular] + Na+ [extracellular] → cysteine [extracellular] + methionine [cytosol] + Na+ [cytosol] | several | - | ENSBTAG00000006731 or SLC7A6 | 14770309, 14770310
HMR_5713 | cysteine [extracellular] + Na+ [extracellular] + phenylalanine [cytosol] → cysteine [cytosol] + Na+ [cytosol] + phenylalanine [extracellular] | several | - | SLC7A6 | 14770309, 14770310
HMR_5669 | cysteine [cytosol] + Na+ [extracellular] + tryptophan [extracellular] → cysteine [extracellular] + Na+ [cytosol] + tryptophan [cytosol] | several | - | ENSBTAG00000006731 or SLC7A6 | 14770309, 14770310
HMR_5714 | cysteine [extracellular] + Na+ [extracellular] + tyrosine [cytosol] → cysteine [cytosol] + Na+ [cytosol] + tyrosine [extracellular] | several | - | SLC7A6 | 14770309, 14770310
HMR_5684 | cysteine [cytosol] + Na+ [extracellular] + phenylalanine [extracellular] → cysteine [extracellular] + Na+ [cytosol] + phenylalanine [cytosol] | several | - | SLC7A6 | 14770309, 14770310
HMR_5715 | cysteine [extracellular] + leucine [cytosol] + Na+ [extracellular] → cysteine [cytosol] + leucine [extracellular] + Na+ [cytosol] | several | - | SLC7A6 | 14770309, 14770310
HMR_5699 | cysteine [cytosol] + Na+ [extracellular] + tyrosine [extracellular] → cysteine [extracellular] + Na+ [cytosol] + tyrosine [cytosol] | several | - | SLC7A6 | 14770309, 14770310
HMR_5716 | cysteine [extracellular] + Na+ [extracellular] + proline [cytosol] → cysteine [cytosol] + Na+ [cytosol] + proline [extracellular] | several | - | SLC7A6 | 14770309, 14770310
HMR_5730 | cysteine [cytosol] + leucine [extracellular] + Na+ [extracellular] → cysteine [extracellular] + leucine [cytosol] + Na+ [cytosol] | several | - | SLC7A6 | 14770309, 14770310
HMR_5718 | cysteine [extracellular] + Na+ [extracellular] + valine [cytosol] → cysteine [cytosol] + Na+ [cytosol] + valine [extracellular] | several | - | SLC7A6 | 14770309, 14770310
HMR_5745 | cysteine [cytosol] + Na+ [extracellular] + proline [extracellular] → cysteine [extracellular] + Na+ [cytosol] + proline [cytosol] | several | - | SLC7A6 | 14770309, 14770310
HMR_5719 | cysteine [extracellular] + Na+ [extracellular] + threonine [cytosol] → cysteine [cytosol] + Na+ [cytosol] + threonine [extracellular] | several | - | SLC1A4 or SLC7A6 or SLC1A5 or SLC7A11 | 14770309, 14770310
HMR_5775 | cysteine [cytosol] + Na+ [extracellular] + valine [extracellular] → cysteine [extracellular] + Na+ [cytosol] + valine [cytosol] | several | - | SLC7A6 | 14770309, 14770310
HMR_5720 | cysteine [extracellular] + homoserine [cytosol] + Na+ [extracellular] → cysteine [cytosol] + homoserine [extracellular] + Na+ [cytosol] | several | - | SLC7A6 | 14770309, 14770310
HMR_5790 | cysteine [cytosol] + Na+ [extracellular] + threonine [extracellular] → cysteine [extracellular] + Na+ [cytosol] + threonine [cytosol] | several | - | SLC1A4 or SLC7A6 or SLC1A5 | 14770309, 14770310
HMR_5721 | cysteine [extracellular] + isoleucine [cytosol] + Na+ [extracellular] → cysteine [cytosol] + isoleucine [extracellular] + Na+ [cytosol] | several | - | SLC7A6 | 14770309, 14770310
HMR_5805 | cysteine [cytosol] + homoserine [extracellular] + Na+ [extracellular] → cysteine [extracellular] + homoserine [cytosol] + Na+ [cytosol] | several | - | SLC7A6 | 14770309, 14770310
HMR_5867 | cysteine [extracellular] + lysine [cytosol] + Na+ [extracellular] → cysteine [cytosol] + lysine [extracellular] + Na+ [cytosol] | several | - | SLC7A6 | 14770309, 14770310
HMR_5820 | cysteine [cytosol] + isoleucine [extracellular] + Na+ [extracellular] → cysteine [extracellular] + isoleucine [cytosol] + Na+ [cytosol] | several | - | SLC7A6 | 14770309, 14770310
HMR_5869 | cysteine [extracellular] + Na+ [extracellular] + ornithine [cytosol] → cysteine [cytosol] + Na+ [cytosol] + ornithine [extracellular] | several | - | SLC7A6 | 14770309, 14770310
HMR_5915 | cysteine [cytosol] + lysine [extracellular] → cysteine [extracellular] + lysine [cytosol] | several | - | SLC7A6 and SLC7A9 and SLC3A1 | 14770309, 14770310
HMR_5870 | cysteine [extracellular] + histidine [cytosol] + Na+ [extracellular] → cysteine [cytosol] + histidine [extracellular] + Na+ [cytosol] | several | - | SLC7A6 | 14770309, 14770310
HMR_5947 | cysteine [cytosol] + ornithine [extracellular] → cysteine [extracellular] + ornithine [cytosol] | several | - | SLC7A6 and SLC7A9 and SLC3A1 | 14770309, 14770310
HMR_6377 | cysteine [extracellular] + Na+ [extracellular] → cysteine [cytosol] + Na+ [cytosol] | several | - | SLC1A4 or SLC1A5 or SLC38A4 or SLC6A15 or SLC6A19 | 12845534, 10823827, 11452978, 15632147
HMR_5963 | cysteine [cytosol] + histidine [extracellular] → cysteine [extracellular] + histidine [cytosol] | several | - | SLC7A6 and SLC7A9 and SLC3A1 | 14770309, 14770310
HMR_9599 | chloride [extracellular] + cysteine [extracellular] + 2 Na+ [extracellular] → chloride [cytosol] + cysteine [cytosol] + 2 Na+ [cytosol] | several | - | LOC515755 or SLC6A9 | -
HMR_5121 | cysteine [cytosol] → cysteine [mitochondria] | several | - | - | 911815, 12930836, 16288981
CYSSNAT5tc: Transport of L-Cysteine with Symport of Sodium And Antiport of Proton by Snat5 Transporter | cysteine [extracellular] + H+ [cytosol] + Na+ [extracellular] ⇌ cysteine [cytosol] + H+ [extracellular] + Na+ [cytosol] | several | - | SLC38A5 | 12845534, 18195088
CYSB0AT3tc: Cysteine Transport by B0At3 | chloride [extracellular] + cysteine [extracellular] + Na+ [extracellular] → chloride [cytosol] + cysteine [cytosol] + Na+ [cytosol] | several | - | SLC6A18 and CLTRN | -
HMR_5840 | glutamine [extracellular] + histidine [cytosol] + Na+ [extracellular] → glutamine [cytosol] + histidine [extracellular] + Na+ [cytosol] | several | - | SLC7A6 | 14770309, 14770310
HMR_5724 | glutamine [cytosol] + leucine [extracellular] + Na+ [extracellular] → glutamine [extracellular] + leucine [cytosol] + Na+ [cytosol] | several | - | SLC7A6 | 14770309, 14770310
HMR_5625 | glutamine [extracellular] + leucine [cytosol] + Na+ [extracellular] → glutamine [cytosol] + leucine [extracellular] + Na+ [cytosol] | several | - | ENSBTAG00000006731 or SLC7A6 | 14770309, 14770310
HMR_5739 | glutamine [cytosol] + Na+ [extracellular] + proline [extracellular] → glutamine [extracellular] + Na+ [cytosol] + proline [cytosol] | several | - | SLC7A6 | 14770309, 14770310
HMR_5626 | glutamine [extracellular] + Na+ [extracellular] + proline [cytosol] → glutamine [cytosol] + Na+ [cytosol] + proline [extracellular] | several | - | ENSBTAG00000006731 or SLC7A6 | 14770309, 14770310
HMR_5769 | glutamine [cytosol] + Na+ [extracellular] + valine [extracellular] → glutamine [extracellular] + Na+ [cytosol] + valine [cytosol] | several | - | SLC7A6 | 14770309, 14770310
HMR_5628 | glutamine [extracellular] + Na+ [extracellular] + valine [cytosol] → glutamine [cytosol] + Na+ [cytosol] + valine [extracellular] | several | - | ENSBTAG00000006731 or SLC7A6 | 14770309, 14770310
HMR_5784 | glutamine [cytosol] + Na+ [extracellular] + threonine [extracellular] → glutamine [extracellular] + Na+ [cytosol] + threonine [cytosol] | several | - | SLC7A6 or SLC1A5 | 14770309, 14770310
HMR_5629 | glutamine [extracellular] + Na+ [extracellular] + threonine [cytosol] → glutamine [cytosol] + Na+ [cytosol] + threonine [extracellular] | several | - | SLC7A6 or SLC1A5 | 14770309, 14770310
HMR_5799 | glutamine [cytosol] + homoserine [extracellular] + Na+ [extracellular] → glutamine [extracellular] + homoserine [cytosol] + Na+ [cytosol] | several | - | SLC7A6 | 14770309, 14770310
HMR_5630 | glutamine [extracellular] + homoserine [cytosol] + Na+ [extracellular] → glutamine [cytosol] + homoserine [extracellular] + Na+ [cytosol] | several | - | ENSBTAG00000006731 or SLC7A6 | 14770309, 14770310
HMR_5814 | glutamine [cytosol] + isoleucine [extracellular] + Na+ [extracellular] → glutamine [extracellular] + isoleucine [cytosol] + Na+ [cytosol] | several | - | SLC7A6 | 14770309, 14770310
HMR_5631 | glutamine [extracellular] + isoleucine [cytosol] + Na+ [extracellular] → glutamine [cytosol] + isoleucine [extracellular] + Na+ [cytosol] | several | - | ENSBTAG00000006731 or SLC7A6 | 14770309, 14770310
HMR_5909 | glutamine [cytosol] + lysine [extracellular] → glutamine [extracellular] + lysine [cytosol] | several | - | SLC7A6 and SLC7A9 and SLC3A1 | 14770309, 14770310
HMR_5837 | glutamine [extracellular] + lysine [cytosol] + Na+ [extracellular] → glutamine [cytosol] + lysine [extracellular] + Na+ [cytosol] | several | - | SLC7A6 | 14770309, 14770310
HMR_5941 | glutamine [cytosol] + ornithine [extracellular] → glutamine [extracellular] + ornithine [cytosol] | several | - | SLC7A6 and SLC7A9 and SLC3A1 | 14770309, 14770310
HMR_5839 | glutamine [extracellular] + Na+ [extracellular] + ornithine [cytosol] → glutamine [cytosol] + Na+ [cytosol] + ornithine [extracellular] | several | - | SLC7A6 | 14770309, 14770310
HMR_5957 | glutamine [cytosol] + histidine [extracellular] → glutamine [extracellular] + histidine [cytosol] | several | - | SLC7A6 and SLC7A9 and SLC3A1 | 14770309, 14770310
HMR_6380 | glutamine [extracellular] + H+ [cytosol] + Na+ [extracellular] → glutamine [cytosol] + H+ [extracellular] + Na+ [cytosol] | several | - | SLC38A1 or SLC38A2 or SLC38A5 or SLC38A4 | 12845534
HMR_7643 | D-alanine [cytosol] + glutamine [extracellular] ⇌ D-alanine [extracellular] + glutamine [cytosol] | several | - | SLC3A2 and SLC7A10 | -
HMR_7644 | D-alanine [cytosol] + glycine [extracellular] ⇌ D-alanine [extracellular] + glycine [cytosol] | several | - | SLC3A2 and SLC7A10 | -
HMR_7645 | D-alanine [extracellular] + H+ [extracellular] → D-alanine [cytosol] + H+ [cytosol] | several | - | SLC36A1 | -